Cucsa.156340 targets
Cucumis sativus, PlantRegMap

Method: promoter scan with the factor's binding motif, no further support

Genes with the motif in their promoter (636):
Cucsa.001310 Cucsa.002950 Cucsa.005290 Cucsa.005560 Cucsa.007300 Cucsa.007330 Cucsa.007860 Cucsa.009130 Cucsa.009180 Cucsa.011330 Cucsa.011510 Cucsa.011760 Cucsa.012470 Cucsa.012540 Cucsa.012610 Cucsa.014050 Cucsa.015150 Cucsa.015750 Cucsa.017360 Cucsa.017470 Cucsa.018170 Cucsa.018220 Cucsa.019350 Cucsa.022170 Cucsa.022910
Cucsa.022950 Cucsa.023230 Cucsa.023990 Cucsa.024090 Cucsa.025180 Cucsa.025340 Cucsa.026460 Cucsa.026850 Cucsa.027640 Cucsa.027670 Cucsa.027770 Cucsa.031690 Cucsa.031890 Cucsa.031970 Cucsa.032050 Cucsa.032290 Cucsa.032930 Cucsa.033080 Cucsa.033160 Cucsa.033640 Cucsa.038550 Cucsa.040340 Cucsa.040350 Cucsa.041590 Cucsa.041810
Cucsa.042670 Cucsa.043240 Cucsa.043640 Cucsa.044010 Cucsa.044110 Cucsa.044480 Cucsa.044780 Cucsa.046340 Cucsa.046650 Cucsa.046760 Cucsa.047120 Cucsa.047190 Cucsa.047380 Cucsa.047530 Cucsa.047580 Cucsa.047720.2 Cucsa.047980 Cucsa.048010 Cucsa.048710 Cucsa.048830 Cucsa.049830 Cucsa.050080 Cucsa.051200 Cucsa.051210 Cucsa.053960
Cucsa.055100 Cucsa.057640 Cucsa.058300 Cucsa.059030 Cucsa.059360 Cucsa.059680 Cucsa.059800 Cucsa.059900 Cucsa.059970 Cucsa.060020 Cucsa.060100 Cucsa.062050 Cucsa.062060 Cucsa.062070 Cucsa.063160 Cucsa.064410 Cucsa.066190 Cucsa.066400 Cucsa.066930 Cucsa.067060 Cucsa.067170 Cucsa.067540 Cucsa.068280 Cucsa.068380 Cucsa.068460
Cucsa.069410 Cucsa.070840 Cucsa.072960 Cucsa.073060 Cucsa.073120 Cucsa.073180 Cucsa.074410 Cucsa.075400 Cucsa.075410 Cucsa.075540 Cucsa.075760 Cucsa.075850 Cucsa.075920 Cucsa.076210 Cucsa.077040 Cucsa.077210 Cucsa.077290 Cucsa.077680 Cucsa.078550 Cucsa.078750 Cucsa.079320 Cucsa.079370 Cucsa.079380 Cucsa.079400 Cucsa.081980
Cucsa.083520 Cucsa.084000 Cucsa.084390 Cucsa.084440 Cucsa.084880 Cucsa.085270 Cucsa.085700 Cucsa.085960 Cucsa.086040 Cucsa.086400 Cucsa.087750 Cucsa.087870 Cucsa.088030 Cucsa.088610 Cucsa.088660 Cucsa.089100 Cucsa.089340 Cucsa.089740 Cucsa.089810 Cucsa.090300 Cucsa.090510 Cucsa.091100 Cucsa.091550 Cucsa.091660 Cucsa.092480
Cucsa.092520 Cucsa.094260 Cucsa.094600 Cucsa.094740 Cucsa.095030 Cucsa.095130 Cucsa.096260 Cucsa.096300 Cucsa.096400 Cucsa.097360 Cucsa.097470 Cucsa.097480 Cucsa.097510 Cucsa.097760 Cucsa.098290 Cucsa.098300 Cucsa.098480 Cucsa.098880 Cucsa.099550 Cucsa.099970 Cucsa.100110 Cucsa.100470 Cucsa.100490 Cucsa.101310 Cucsa.101380
Cucsa.101430 Cucsa.101540 Cucsa.101730 Cucsa.102240 Cucsa.102360 Cucsa.102610 Cucsa.102650 Cucsa.103260 Cucsa.103270 Cucsa.103350 Cucsa.103400 Cucsa.103420 Cucsa.103750 Cucsa.103910 Cucsa.104270 Cucsa.104900 Cucsa.105200 Cucsa.105700 Cucsa.105870 Cucsa.105890 Cucsa.105970 Cucsa.106170 Cucsa.106410 Cucsa.106570 Cucsa.106950
Cucsa.107090 Cucsa.107250 Cucsa.107290 Cucsa.107630 Cucsa.107920 Cucsa.108420 Cucsa.109630 Cucsa.109800 Cucsa.110030 Cucsa.111140 Cucsa.112000 Cucsa.112230 Cucsa.112400 Cucsa.112410 Cucsa.112590 Cucsa.112770 Cucsa.114620 Cucsa.114870 Cucsa.115620 Cucsa.116670 Cucsa.116870 Cucsa.117850 Cucsa.118180 Cucsa.118410 Cucsa.118790
Cucsa.118900 Cucsa.118910 Cucsa.119000 Cucsa.119060 Cucsa.119070 Cucsa.119180 Cucsa.119600 Cucsa.119890 Cucsa.119940 Cucsa.120950 Cucsa.121500 Cucsa.122100 Cucsa.122240 Cucsa.123060 Cucsa.123240 Cucsa.123440 Cucsa.123480 Cucsa.124470 Cucsa.124500 Cucsa.124510 Cucsa.125350 Cucsa.125370 Cucsa.125490 Cucsa.125960 Cucsa.126360
Cucsa.126530 Cucsa.126620 Cucsa.128150 Cucsa.129330 Cucsa.129630 Cucsa.130390 Cucsa.132190 Cucsa.132290 Cucsa.132830 Cucsa.133050 Cucsa.134330 Cucsa.134350 Cucsa.135580 Cucsa.135860 Cucsa.136070 Cucsa.136160 Cucsa.136460 Cucsa.137540 Cucsa.137590 Cucsa.137750 Cucsa.138810 Cucsa.140310 Cucsa.140700 Cucsa.141650 Cucsa.141880
Cucsa.143170 Cucsa.143230 Cucsa.143470 Cucsa.143690 Cucsa.143940 Cucsa.144200 Cucsa.145320 Cucsa.146850 Cucsa.146870 Cucsa.147010 Cucsa.147670 Cucsa.147690 Cucsa.147950 Cucsa.148340 Cucsa.148640 Cucsa.149130 Cucsa.149230 Cucsa.149770 Cucsa.149960 Cucsa.150310 Cucsa.153490 Cucsa.155410 Cucsa.156890 Cucsa.157170 Cucsa.157760
Cucsa.158010 Cucsa.158240 Cucsa.158480 Cucsa.159850 Cucsa.160810 Cucsa.161260 Cucsa.161740 Cucsa.162670 Cucsa.162920 Cucsa.163600 Cucsa.163730 Cucsa.164720 Cucsa.164740 Cucsa.164760 Cucsa.165120 Cucsa.165500 Cucsa.165700 Cucsa.165980 Cucsa.166780 Cucsa.168280 Cucsa.172230 Cucsa.172240 Cucsa.172270 Cucsa.172370 Cucsa.174510
Cucsa.174850 Cucsa.175310 Cucsa.175380 Cucsa.176170 Cucsa.176260 Cucsa.176340 Cucsa.176950 Cucsa.177330 Cucsa.177460 Cucsa.177530 Cucsa.177890 Cucsa.178430 Cucsa.178920 Cucsa.180200 Cucsa.180410 Cucsa.180670 Cucsa.183650 Cucsa.184260 Cucsa.184410 Cucsa.184750 Cucsa.184940 Cucsa.185360 Cucsa.185890 Cucsa.188130 Cucsa.193200
Cucsa.193330 Cucsa.193380 Cucsa.194210 Cucsa.194350 Cucsa.195060 Cucsa.196370 Cucsa.197100 Cucsa.197360 Cucsa.198030 Cucsa.198180 Cucsa.198370 Cucsa.198620 Cucsa.198660 Cucsa.198700 Cucsa.199950 Cucsa.200660 Cucsa.201360 Cucsa.201480 Cucsa.201890 Cucsa.202070 Cucsa.202100 Cucsa.202550 Cucsa.205140 Cucsa.205530 Cucsa.205570
Cucsa.205690 Cucsa.206840 Cucsa.207030 Cucsa.210180 Cucsa.212350 Cucsa.213150 Cucsa.217750 Cucsa.217810 Cucsa.217880 Cucsa.218020 Cucsa.218110 Cucsa.218440 Cucsa.218800 Cucsa.219070 Cucsa.219300 Cucsa.219460 Cucsa.219570 Cucsa.219800 Cucsa.219810 Cucsa.219860 Cucsa.219880 Cucsa.220050 Cucsa.222620 Cucsa.228000 Cucsa.228060.1
Cucsa.228340 Cucsa.228430 Cucsa.232210 Cucsa.232470 Cucsa.232630 Cucsa.236070 Cucsa.236160 Cucsa.237570 Cucsa.237760 Cucsa.238400 Cucsa.238500 Cucsa.239580 Cucsa.239700 Cucsa.240470 Cucsa.240540 Cucsa.240550 Cucsa.240680 Cucsa.241480 Cucsa.242200 Cucsa.242370 Cucsa.244660 Cucsa.245410 Cucsa.245820 Cucsa.245850 Cucsa.247000
Cucsa.247280 Cucsa.247750 Cucsa.248280 Cucsa.248950 Cucsa.248990 Cucsa.249950 Cucsa.250200 Cucsa.250400 Cucsa.251030 Cucsa.251090 Cucsa.251210 Cucsa.251320 Cucsa.251350 Cucsa.251460 Cucsa.252000 Cucsa.252070 Cucsa.252430 Cucsa.252840 Cucsa.253970 Cucsa.255310 Cucsa.256420 Cucsa.256770 Cucsa.256850 Cucsa.257200 Cucsa.257560
Cucsa.257940 Cucsa.258140 Cucsa.259280 Cucsa.259920 Cucsa.259960 Cucsa.259970 Cucsa.261210 Cucsa.261740 Cucsa.264790 Cucsa.265700 Cucsa.265870 Cucsa.266110 Cucsa.267140 Cucsa.269830 Cucsa.271240 Cucsa.271440 Cucsa.271830 Cucsa.272150 Cucsa.273130 Cucsa.273650 Cucsa.273820 Cucsa.273850 Cucsa.274800 Cucsa.275530 Cucsa.275850
Cucsa.277220 Cucsa.278250 Cucsa.279500 Cucsa.280210 Cucsa.280440 Cucsa.280620 Cucsa.281130 Cucsa.281560 Cucsa.281620 Cucsa.281990 Cucsa.282630 Cucsa.283400 Cucsa.283430 Cucsa.283580 Cucsa.284390 Cucsa.284670 Cucsa.285390 Cucsa.285550 Cucsa.285600 Cucsa.286100 Cucsa.286340 Cucsa.288470 Cucsa.289070 Cucsa.290060 Cucsa.292620
Cucsa.295120 Cucsa.296080 Cucsa.296910 Cucsa.300540 Cucsa.302040 Cucsa.302530 Cucsa.302880 Cucsa.303680 Cucsa.303710 Cucsa.304010 Cucsa.306020 Cucsa.306460 Cucsa.306560 Cucsa.306860 Cucsa.306930 Cucsa.308400 Cucsa.308440 Cucsa.308540 Cucsa.309340 Cucsa.310490 Cucsa.311290 Cucsa.311510 Cucsa.311660 Cucsa.312180 Cucsa.312210
Cucsa.312620 Cucsa.313420 Cucsa.313600 Cucsa.313840 Cucsa.313850 Cucsa.313930 Cucsa.313970 Cucsa.317890 Cucsa.318820 Cucsa.318850 Cucsa.319620 Cucsa.320350 Cucsa.321420 Cucsa.322740 Cucsa.323070 Cucsa.326140 Cucsa.328120 Cucsa.330530 Cucsa.332630 Cucsa.332640 Cucsa.333930 Cucsa.334170 Cucsa.335780 Cucsa.336930 Cucsa.337260
Cucsa.337340 Cucsa.337610 Cucsa.337820 Cucsa.337980 Cucsa.338110 Cucsa.338130 Cucsa.338410 Cucsa.338620 Cucsa.339120 Cucsa.340120 Cucsa.340250 Cucsa.340610 Cucsa.340660 Cucsa.341390 Cucsa.341830 Cucsa.343020 Cucsa.343030 Cucsa.346000 Cucsa.349380 Cucsa.349540 Cucsa.349910 Cucsa.350930 Cucsa.351000 Cucsa.352350 Cucsa.352360
Cucsa.352600 Cucsa.352830 Cucsa.355580 Cucsa.356880 Cucsa.356920 Cucsa.357440 Cucsa.357550 Cucsa.358470 Cucsa.361030 Cucsa.362050 Cucsa.362170 Cucsa.362280 Cucsa.362350 Cucsa.362410 Cucsa.363700 Cucsa.364060 Cucsa.364990 Cucsa.365100 Cucsa.365860 Cucsa.366520 Cucsa.366750 Cucsa.367080 Cucsa.368130 Cucsa.368550 Cucsa.368600
Cucsa.370100 Cucsa.370470 Cucsa.370500 Cucsa.370560 Cucsa.372040 Cucsa.375470 Cucsa.377780 Cucsa.378590 Cucsa.378600 Cucsa.378810 Cucsa.379840 Cucsa.383320 Cucsa.383670 Cucsa.383760 Cucsa.384930 Cucsa.385070 Cucsa.385240 Cucsa.385250 Cucsa.385320 Cucsa.385580 Cucsa.385970 Cucsa.387080 Cucsa.388600 Cucsa.388710 Cucsa.391510
Cucsa.391780 Cucsa.392160 Cucsa.393880 Cucsa.394460 Cucsa.394490 Cucsa.394500 Cucsa.394680 Cucsa.394800 Cucsa.395050 Cucsa.396050 Cucsa.398740
